# Folate biosynthesis - Pseudomonas sediminis
KEGG pathway psej00790
Organism: Pseudomonas sediminis (Prokaryotes > Bacteria > other Gammaproteobacteria > Pseudomonas)
Derived from the reference map by orthology, which does not show that the pathway is active here.
Class: Metabolism > Metabolism of cofactors and vitamins

PreQ1 biosynthesis, GTP => 7-Aminomethyl-7-deazaguanine (module M00988, complete in this genome):
1. GTP => Formamidopyrimidine nucleoside triphosphate. GTP + H2O <=> Formamidopyrimidine nucleoside triphosphate (R00428, EC 3.5.4.16). Catalysed by GTP cyclohydrolase IA: folE (HNQ25_08200), folE (HNQ25_10910); GTP cyclohydrolase IB: HNQ25_01980.
2. Formamidopyrimidine nucleoside triphosphate => 2,5-Diaminopyrimidine nucleoside triphosphate. Formamidopyrimidine nucleoside triphosphate + H2O <=> 2,5-Diaminopyrimidine nucleoside triphosphate + Formate (R05046, EC 3.5.4.16). Catalysed by GTP cyclohydrolase IA: folE; GTP cyclohydrolase IB: HNQ25_01980.
3. 2,5-Diaminopyrimidine nucleoside triphosphate <=> 2,5-Diamino-6-(5'-triphosphoryl-3',4'-trihydroxy-2'-oxopentyl)-amino-4-oxopyrimidine (R05048, EC 3.5.4.16). Catalysed by GTP cyclohydrolase IA: folE; GTP cyclohydrolase IB: HNQ25_01980.
4. 2,5-Diamino-6-(5'-triphosphoryl-3',4'-trihydroxy-2'-oxopentyl)-amino-4-oxopyrimidine => 7,8-Dihydroneopterin 3'-triphosphate. 7,8-Dihydroneopterin 3'-triphosphate + H2O <=> 2,5-Diamino-6-(5'-triphosphoryl-3',4'-trihydroxy-2'-oxopentyl)-amino-4-oxopyrimidine (R04639, EC 3.5.4.16). Catalysed by GTP cyclohydrolase IA: folE; GTP cyclohydrolase IB: HNQ25_01980.
5. 7,8-Dihydroneopterin 3'-triphosphate => 6-Carboxy-5,6,7,8-tetrahydropterin. 7,8-Dihydroneopterin 3'-triphosphate + H2O <=> 6-Carboxy-5,6,7,8-tetrahydropterin + Acetaldehyde + Triphosphate (R09959, EC 4.1.2.50). Catalysed by 6-pyruvoyltetrahydropterin/6-carboxytetrahydropterin synthase: queD (HNQ25_11620).
6. 6-Carboxy-5,6,7,8-tetrahydropterin => 7-Carboxy-7-carbaguanine. 6-Carboxy-5,6,7,8-tetrahydropterin <=> 7-Carboxy-7-carbaguanine + Ammonia (R10002, EC 4.3.99.3). Catalysed by 7-carboxy-7-deazaguanine synthase: queE (HNQ25_18125).
7. 7-Carboxy-7-carbaguanine => 7-Cyano-7-carbaguanine. 2 ATP + Ammonia + 7-Carboxy-7-carbaguanine <=> 2 AMP + 2 Diphosphate + 7-Cyano-7-carbaguanine (R09978, EC 6.3.4.20). Catalysed by 7-cyano-7-deazaguanine synthase: queC (HNQ25_18120).
8. 7-Cyano-7-carbaguanine => 7-Aminomethyl-7-carbaguanine. 7-Aminomethyl-7-carbaguanine + 2 NADP+ <=> 7-Cyano-7-carbaguanine + 2 NADPH + 2 H+ (R07605, EC 1.7.1.13). Catalysed by 7-cyano-7-deazaguanine reductase: queF (HNQ25_11225).

Molybdenum cofactor biosynthesis, GTP => molybdenum cofactor (module M00880, complete in this genome):
1. GTP => (8S)-3',8-Cyclo-7,8-dihydroguanosine 5'-triphosphate. GTP + S-Adenosyl-L-methionine + Reduced acceptor <=> (8S)-3',8-Cyclo-7,8-dihydroguanosine 5'-triphosphate + 5'-Deoxyadenosine + L-Methionine + Acceptor (R09394, EC 4.1.99.22). Catalysed by GTP 3',8-cyclase: moaA (HNQ25_10805), HNQ25_16240.
2. (8S)-3',8-Cyclo-7,8-dihydroguanosine 5'-triphosphate => Precursor Z. (8S)-3',8-Cyclo-7,8-dihydroguanosine 5'-triphosphate + H2O <=> Precursor Z + Diphosphate (R11372, EC 4.6.1.17). Catalysed by cyclic pyranopterin monophosphate synthase: moaC (HNQ25_19265).
3. Precursor Z => Molybdopterin. Precursor Z + 2 Thiocarboxy-[sulfur-carrier protein] <=> Molybdopterin + 2 Sulfur-carrier protein (R09395, EC 2.8.1.12). Catalysed by molybdopterin synthase catalytic subunit: moaE (HNQ25_19255).
4. Molybdopterin => Adenylated molybdopterin. ATP + Molybdopterin <=> Diphosphate + Adenylated molybdopterin (R09726, EC 2.7.7.75). Catalysed by molybdopterin adenylyltransferase: moaB (HNQ25_15605).
5. Adenylated molybdopterin => Molybdoenzyme molybdenum cofactor. Adenylated molybdopterin + Molybdate <=> Molybdoenzyme molybdenum cofactor + AMP + H2O (R09735, EC 2.10.1.1). Catalysed by molybdopterin molybdotransferase: HNQ25_15600.

Tetrahydrofolate biosynthesis, GTP => THF (module M00126, partly present):
1. GTP => Formamidopyrimidine nucleoside triphosphate. Reaction R00428 (folE, HNQ25_01980), as in step 1 of module M00988.
2. Formamidopyrimidine nucleoside triphosphate => 2,5-Diaminopyrimidine nucleoside triphosphate. Reaction R05046 (folE, HNQ25_01980), as in step 2 of module M00988.
3. 2,5-Diaminopyrimidine nucleoside triphosphate => 2,5-Diamino-6-(5'-triphosphoryl-3',4'-trihydroxy-2'-oxopentyl)-amino-4-oxopyrimidine. Reaction R05048 (folE, HNQ25_01980), as in step 3 of module M00988.
4. 2,5-Diamino-6-(5'-triphosphoryl-3',4'-trihydroxy-2'-oxopentyl)-amino-4-oxopyrimidine => 7,8-Dihydroneopterin 3'-triphosphate. Reaction R04639 (folE, HNQ25_01980), as in step 4 of module M00988.
5. 7,8-Dihydroneopterin 3'-triphosphate => Dihydroneopterin phosphate. Reaction R04638. No gene is listed for this step.
6. Dihydroneopterin phosphate => 7,8-Dihydroneopterin. Reaction R04621. No gene is listed for this step.
7. 7,8-Dihydroneopterin => 6-(Hydroxymethyl)-7,8-dihydropterin. 7,8-Dihydroneopterin <=> Glycolaldehyde + 6-(Hydroxymethyl)-7,8-dihydropterin (R03504, EC 4.1.2.25). Catalysed by 7,8-dihydroneopterin aldolase/epimerase/oxygenase: folB (HNQ25_04530).
8. 6-(Hydroxymethyl)-7,8-dihydropterin => 6-Hydroxymethyl-7,8-dihydropterin diphosphate. ATP + 6-(Hydroxymethyl)-7,8-dihydropterin <=> AMP + 6-Hydroxymethyl-7,8-dihydropterin diphosphate (R03503, EC 2.7.6.3). Catalysed by 2-amino-4-hydroxy-6-hydroxymethyldihydropteridine diphosphokinase: folK (HNQ25_04535), folK (HNQ25_06750).
9. From the product of step 7: 6-(Hydroxymethyl)-7,8-dihydropterin => Dihydropteroate. 6-(Hydroxymethyl)-7,8-dihydropterin + 4-Aminobenzoate <=> Dihydropteroate + H2O (R03066, EC 2.5.1.15). Catalysed by dihydropteroate synthase: folP (HNQ25_06630).
10. From the product of step 8: 6-Hydroxymethyl-7,8-dihydropterin diphosphate => Dihydropteroate. 6-Hydroxymethyl-7,8-dihydropterin diphosphate + 4-Aminobenzoate <=> Diphosphate + Dihydropteroate (R03067, EC 2.5.1.15). Catalysed by dihydropteroate synthase: folP.
11. Dihydropteroate => Dihydrofolate. ATP + Dihydropteroate + L-Glutamate <=> ADP + Orthophosphate + Dihydrofolate (R02237, EC 6.3.2.12, 6.3.2.17). Catalysed by dihydrofolate synthase / folylpolyglutamate synthase: folC (HNQ25_14740).
12. Dihydrofolate <=> Tetrahydrofolate. Tetrahydrofolate + NAD+ <=> Dihydrofolate + NADH + H+ (R00936, EC 1.5.1.3). Catalysed by dihydrofolate reductase: HNQ25_03595; dihydromonapterin reductase / dihydrofolate reductase: folM (HNQ25_08205). Alternatively: Tetrahydrofolate + NADP+ <=> Dihydrofolate + NADPH + H+ (R00939, EC 1.5.1.3). Catalysed by dihydrofolate reductase: HNQ25_03595; dihydromonapterin reductase / dihydrofolate reductase: folM.

Further reactions:
GTP => 2,5-Diamino-6-(5-phospho-D-ribosylamino)pyrimidin-4(3H)-one. GTP + 4 H2O <=> Formate + 2,5-Diamino-6-(5-phospho-D-ribosylamino)pyrimidin-4(3H)-one + 2 Orthophosphate (R00425, EC 3.5.4.25). Catalysed by GTP cyclohydrolase II: ribA (HNQ25_05205); 3,4-dihydroxy 2-butanone 4-phosphate synthase / GTP cyclohydrolase II: HNQ25_05170.
7,8-Dihydroneopterin 3'-triphosphate => 6-Pyruvoyltetrahydropterin. 7,8-Dihydroneopterin 3'-triphosphate <=> 6-Pyruvoyltetrahydropterin + Triphosphate (R04286, EC 4.2.3.12). Catalysed by 6-pyruvoyltetrahydropterin/6-carboxytetrahydropterin synthase: queD.
7,8-Dihydroneopterin 3'-triphosphate <=> 7,8-Dihydromonapterin 3'-triphosphate (R11082, EC 5.1.99.7). Catalysed by D-erythro-7,8-dihydroneopterin triphosphate epimerase: folX (HNQ25_08195).
7,8-Dihydroneopterin => 7,8-Dihydroxanthopterin. 7,8-Dihydroneopterin + Oxygen <=> 7,8-Dihydroxanthopterin + Formate + Glycolaldehyde (R11037, EC 1.13.11.81). Catalysed by 7,8-dihydroneopterin aldolase/epimerase/oxygenase: folB.
7,8-Dihydroneopterin <=> 7,8-Dihydromonapterin (R11073, EC 5.1.99.8). Catalysed by 7,8-dihydroneopterin aldolase/epimerase/oxygenase: folB.
7,8-Dihydromonapterin => 5,6,7,8-Tetrahydromonapterin. 5,6,7,8-Tetrahydromonapterin + NADP+ <=> 7,8-Dihydromonapterin + NADPH + H+ (R11019, EC 1.5.1.50). Catalysed by dihydromonapterin reductase / dihydrofolate reductase: folM.
Dihydrofolate <=> Folate. Dihydrofolate + NAD+ <=> Folate + NADH + H+ (R02235, EC 1.5.1.3). Catalysed by dihydrofolate reductase: HNQ25_03595.
Folate => Tetrahydrofolate. Tetrahydrofolate + 2 NAD+ <=> Folate + 2 NADH + 2 H+ (R00937, EC 1.5.1.3). Catalysed by dihydrofolate reductase: HNQ25_03595.
Tetrahydrofolate <=> THF-L-glutamate. ATP + Tetrahydrofolate + L-Glutamate <=> ADP + Orthophosphate + THF-L-glutamate (R00942, EC 6.3.2.17). Catalysed by dihydrofolate synthase / folylpolyglutamate synthase: folC.
Folate => Tetrahydrofolate. Tetrahydrofolate + 2 NADP+ <=> Folate + 2 NADPH + 2 H+ (R00940, EC 1.5.1.3). Catalysed by dihydrofolate reductase: HNQ25_03595.
Dihydrofolate <=> Folate. Dihydrofolate + NADP+ <=> Folate + NADPH + H+ (R02236, EC 1.5.1.3). Catalysed by dihydrofolate reductase: HNQ25_03595.
Tetrahydrobiopterin => 4a-Hydroxytetrahydrobiopterin. L-Phenylalanine + Tetrahydrobiopterin + Oxygen <=> L-Tyrosine + 4a-Hydroxytetrahydrobiopterin (R07211, EC 1.14.16.1). Catalysed by phenylalanine-4-hydroxylase: HNQ25_09055.
4a-Hydroxytetrahydrobiopterin => Dihydrobiopterin. 4a-Hydroxytetrahydrobiopterin <=> Dihydrobiopterin + H2O (R04734, EC 4.2.1.96). Catalysed by 4a-hydroxytetrahydrobiopterin dehydratase: HNQ25_09050.
7,8-Dihydrobiopterin => Tetrahydrobiopterin. Tetrahydrobiopterin + NADP+ <=> 7,8-Dihydrobiopterin + NADPH + H+ (R11765, EC 1.5.1.3). Catalysed by dihydrofolate reductase: HNQ25_03595.
Molybdoenzyme molybdenum cofactor => Guanylyl molybdenum cofactor. Molybdoenzyme molybdenum cofactor + GTP <=> Guanylyl molybdenum cofactor + Diphosphate (R11581, EC 2.7.7.77). Catalysed by molybdenum cofactor guanylyltransferase: mobA (HNQ25_15610).
Molybdoenzyme molybdenum cofactor => Cytidylyl molybdenum cofactor. Molybdoenzyme molybdenum cofactor + CTP <=> Cytidylyl molybdenum cofactor + Diphosphate (R11582, EC 2.7.7.76). Catalysed by molybdenum cofactor cytidylyltransferase: HNQ25_18690.
Chorismate => 4-Amino-4-deoxychorismate. Chorismate + L-Glutamine <=> 4-Amino-4-deoxychorismate + L-Glutamate (R01716, EC 2.6.1.85). Catalysed by para-aminobenzoate synthetase component I: pabB (HNQ25_12385).
4-Amino-4-deoxychorismate => 4-Aminobenzoate. 4-Amino-4-deoxychorismate <=> 4-Aminobenzoate + Pyruvate (R05553, EC 4.1.3.38). Catalysed by 4-amino-4-deoxychorismate lyase: pabC (HNQ25_16280).
THF-polyglutamate <=> THF-polyglutamate. ATP + THF-polyglutamate(n) + L-Glutamate <=> ADP + Orthophosphate + THF-polyglutamate(n+1) (R04241, EC 6.3.2.17). Catalysed by dihydrofolate synthase / folylpolyglutamate synthase: folC.

Compounds on the reference map, across all species:
GTP; Tetrahydrofolate; 5-Phospho-alpha-D-ribose 1-diphosphate; 4-Hydroxybenzoate; Chorismate; Glycolaldehyde; Dihydrobiopterin; Tetrahydrobiopterin; Dihydrofolate; Folate; 4-Aminobenzoate; Sepiapterin; Dihydropteroate; 5,6,7,8-Tetrahydromethanopterin; 6-(Hydroxymethyl)-7,8-dihydropterin; 2,5-Diamino-6-(5-phospho-D-ribosylamino)pyrimidin-4(3H)-one; Pyrimidodiazepine; 7,8-Dihydrobiopterin; THF-polyglutamate; 6-Pyruvoyltetrahydropterin; 6-Lactoyl-5,6,7,8-tetrahydropterin; 6-Hydroxymethyl-7,8-dihydropterin diphosphate; 7,8-Dihydroneopterin; 7,8-Dihydroneopterin 3'-triphosphate; Formamidopyrimidine nucleoside triphosphate; 2,5-Diaminopyrimidine nucleoside triphosphate; Molybdopterin; Dihydroneopterin phosphate; Neopterin; 7,8-Dihydromethanopterin; 2,5-Diamino-6-(5'-triphosphoryl-3',4'-trihydroxy-2'-oxopentyl)-amino-4-oxopyrimidine; Biopterin; THF-L-glutamate; 4-Amino-4-deoxychorismate; 4a-Hydroxytetrahydrobiopterin; 7-Cyano-7-carbaguanine; 7-Aminomethyl-7-carbaguanine; Molybdoenzyme molybdenum cofactor; Precursor Z; Tetrahydrosarcinapterin; Adenylated molybdopterin; Guanylyl molybdenum cofactor; 6-Carboxy-5,6,7,8-tetrahydropterin; 7-Carboxy-7-carbaguanine; L-threo-Tetrahydrobiopterin; 4-(beta-D-Ribofuranosyl)aniline 5'-phosphate; N-[(7,8-Dihydropterin-6-yl)methyl]-4-(beta-D-ribofuranosyl)aniline 5'-phosphate; 7,8-Dihydroneopterin 2'-phosphate; 7,8-Dihydroneopterin 2',3'-cyclic phosphate; 5,6,7,8-Tetrahydromonapterin; 7,8-Dihydromonapterin; 7,8-Dihydroxanthopterin; 7,8-Dihydromonapterin 3'-triphosphate; 4-(beta-D-Ribofuranosyl)phenol 5'-phosphate; (8S)-3',8-Cyclo-7,8-dihydroguanosine 5'-triphosphate; Cytidylyl molybdenum cofactor; Thio-molybdenum cofactor; 6-(1'-Hydroxy-2'-oxopropyl)-tetrahydropterin

Modules complete in this genome:
Molybdenum cofactor biosynthesis, GTP => molybdenum cofactor (M00880)
PreQ1 biosynthesis, GTP => 7-Aminomethyl-7-deazaguanine (M00988)

Related pathways:
Purine metabolism; Benzoate degradation; Phenylalanine, tyrosine and tryptophan biosynthesis; One carbon pool by folate; Methane metabolism
